A KEGG organism pathway
Organism: Allobrachymonas wangyanguii (Prokaryotes > Bacteria > Betaproteobacteria > Allobrachymonas)
Derived from the reference map by orthology, which does not show that the pathway is active here.
Only part of this genome's gene assignments is listed here.

Genes
- ptsP (ACI3EV_00685): phosphoenolpyruvate-protein phosphotransferase (PTS system enzyme I) [K08483; EC 2.7.3.9]

Name of this pathway: Phosphotransferase system (PTS) - Allobrachymonas wangyanguii
KEGG pathway bwn02060
Class: Environmental Information Processing > Membrane transport
